Organism: Thermoanaerobacterium saccharolyticum JW/SL-YS485. Proteins placed by automatic annotation (unreviewed entries).

Sub-pathway: glycine from L-serine
Step 1 of 1: glycine hydroxymethyltransferase (EC 2.1.2.1). Genes: glyA (Tsac_1185, I3VUK1)
  (6R)-5,10-methylene-5,6,7,8-tetrahydrofolate + glycine + H2O = (6S)-5,6,7,8-tetrahydrofolate + L-serine [RHEA:15481]

Pathway: glycine biosynthesis (amino-acid biosynthesis) in Thermoanaerobacterium saccharolyticum JW/SL-YS485.
